Ubiquinone biosynthesis in Limosilactobacillus reuteri sub reuteri DSM 20016

Genome GCF_000016825.1 (Bacilli); 1 of 9 orthologous groups present.

- AarF, Probable protein kinase of UbiI (COG0661): LREU_RS04990 (WP_003667821.1, 578 aa)
Not found in this genome: UbiC (COG3161), UbiA (COG0382), UbiD (COG0043), UbiX (COG0163), UbiH (COG0654), UbiG (COG2227), COQ7 (COG2941), COQ4 (COG5031)
